phaeogem Ectocarpus subulatus: coenzyme A biosynthesis II (eukaryotic)
Organism: Ectocarpus subulatus
4 reactions and 11 genes.

1. (R)-4'-Phosphopantothenate:L-cysteine ligase (RXN66-555)
   (R)-4'-phosphopantothenate + L-cysteine + ATP -> H+ + (R)-4'-phosphopantothenoyl-L-cysteine + diphosphate + AMP  (cytosol)
   Genes: EsuBft511_2

2. N-[(R)-4'-Phosphopantothenoyl]-L-cysteine carboxy-lyase (P-PANTOCYSDECARB-RXN)
   H+ + (R)-4'-phosphopantothenoyl-L-cysteine -> 4'-phosphopantetheine + CO2  (cytosol)
   Genes: (EsuBft357_11) or (EsuBft1321_2) or (EsuBft631_15) or (EsuBft347_3)

3. ATP:pantetheine-4'-phosphate adenylyltransferase (PANTEPADENYLYLTRAN-RXN)
   H+ + 4'-phosphopantetheine + ATP -> 3'-dephospho-CoA + diphosphate  (cytosol)
   Genes: (EsuBft160_17) or (EsuBft521_8) or (EsuBft337_7) or (EsuBft160_19) or (EsuBft160_18) or (EsuBft521_9)

4. ATP:dephospho-CoA 3'-phosphotransferase (DEPHOSPHOCOAKIN-RXN)
   3'-dephospho-CoA + ATP -> CoA + ADP + H+  (cytosol)
   Genes: (EsuBft521_8) or (EsuBft160_17) or (EsuBft521_9)